Organism: Hyaloscypha hepaticicola. Proteins placed by automatic annotation (unreviewed entries).

Sub-pathway: all-trans-phytoene from geranylgeranyl diphosphate
Step 1 of 1: 15-cis-phytoene synthase (EC 2.5.1.32); lycopene beta-cyclase (EC 5.5.1.19). Genes: NA56DRAFT_564733 (A0A2J6QHC3)
  2 (2E,6E,10E)-geranylgeranyl diphosphate = 15-cis-phytoene + 2 diphosphate [RHEA:34475]
  all-trans-lycopene = gamma-carotene [RHEA:32219]
  gamma-carotene = all-trans-beta-carotene [RHEA:32239]

Pathway: phytoene biosynthesis (carotenoid biosynthesis) in Hyaloscypha hepaticicola.
